Xylan degradation in Planomonospora parontospora subsp. sphaerica

Class: Glycan degradation. Proteins placed by automatic annotation (unreviewed entries).

Other members. Genes: PS9374_03527 (A0A171DA76)
